One subsystem of EMBL GEMs Desulfobulbus mediterraneus DSM 13871, a genome-scale metabolic model of Desulfobulbus mediterraneus DSM 13871: 29 reactions and 23 genes.
The model file names no subsystems; reactions are grouped by the subsystem or pathway that their identifiers have in BiGG, VMH, KEGG or MetaCyc, so a group may be only a fragment of its pathway.

1. Calcium / sodium antiporter (1:1)
   Calcium [cytosol] + Sodium [periplasm] ⇌ Sodium [cytosol] + Calcium [periplasm]
   Genes: WP_035245363.1

2. Chloride transport out via proton antiport (2:1) (periplasm)
   H+ [cytosol] + 2 Chloride [periplasm] → 2 Chloride [cytosol] + H+ [periplasm]
   Genes: WP_028582983.1

3. Copper transport in via permease (no H+)
   Cu2+ [periplasm] → Cu2+ [cytosol]

4. Enterochelin Esterase, EC 3.1.1
   Enterochelin + 3 H2O → 3 2,3-dihydroxybenzoylserine + 3 H+  (cytosol)

5. FMNH2-dependent monooxygenase, EC 1.14.14.5
   Reduced FMN + Isethionic acid + O2 → FMN + Glycolaldehyde + H+ + H2O + Sulfite  (cytosol)

6. Magnesium (Mg+2) ABC transporter (ubtake, periplasm), EC 3.6.3.2
   ATP [cytosol] + H2O [cytosol] + Magnesium [periplasm] → ADP [cytosol] + H+ [cytosol] + Magnesium [cytosol] + Phosphate [cytosol]
   Genes: WP_051305520.1 or WP_084457112.1

7. Manganese (Mn+2) transport out via proton antiport (periplasm)
   Mn2+ [cytosol] + H+ [periplasm] → H+ [cytosol] + Mn2+ [periplasm]
   Genes: WP_084456372.1

8. Molybdate transport via ABC system (periplasm), EC 3.6.3.29
   ATP [cytosol] + H2O [cytosol] + Molybdate [periplasm] → ADP [cytosol] + H+ [cytosol] + Molybdate [cytosol] + Phosphate [cytosol]
   Genes: WP_028583043.1 and WP_028583044.1 and WP_028583045.1

9. Nitrious oxide transport (diffusion)
   Nitrous oxide [periplasm] ⇌ Nitrous oxide [cytosol]
   Genes: none (spontaneous)

10. Sodium proton antiporter (H:NA is 1.5) (periplasm)
   2 Sodium [cytosol] + 3 H+ [periplasm] → 3 H+ [cytosol] + 2 Sodium [periplasm]
   Genes: WP_035245444.1

11. Sodium proton antiporter (H:NA is 2) (periplasm)
   Sodium [cytosol] + 2 H+ [periplasm] → 2 H+ [cytosol] + Sodium [periplasm]
   Genes: WP_051305533.1

12. Sodium transport out via proton antiport (cytoplasm to periplasm)
   Sodium [cytosol] + H+ [periplasm] → H+ [cytosol] + Sodium [periplasm]
   Genes: WP_028584361.1 or WP_028585261.1 or WP_084457012.1

13. Ammonia reversible transport (periplasm)
   Ammonium [periplasm] ⇌ Ammonium [cytosol]
   Genes: none (spontaneous)

14. Salmochelin S4 Fe III transport via ABC system periplasm
   ATP [cytosol] + H2O [cytosol] + Salmochelin-S4-Fe-III [periplasm] → ADP [cytosol] + H+ [cytosol] + Phosphate [cytosol] + Salmochelin-S4-Fe-III [cytosol]

15. Salmochelin S4 Fe III reduction Fe III unloading
   Reduced riboflavin + 2 Salmochelin-S4-Fe-III → 2 Fe2+ + 2 H+ + Riboflavin + 2 Salmochelin-S4  (cytosol)

16. Iron (Fe+2) transport out via proton antiport (periplasm)
   Fe2+ [cytosol] + H+ [periplasm] → H+ [cytosol] + Fe2+ [periplasm]
   Genes: WP_084456372.1

17. Iron (II) transport via ABC system (periplasm)
   ATP [cytosol] + H2O [cytosol] + Fe2+ [periplasm] → ADP [cytosol] + Fe2+ [cytosol] + H+ [cytosol] + Phosphate [cytosol]
   Genes: WP_028583641.1 or WP_028585040.1

18. Salmochelin S4 transport secretion periplasm
   H+ [periplasm] + Salmochelin-S4 [periplasm] → H+ [cytosol] + Salmochelin-S4 [extracellular space]

19. Sulfate transport in via proton symport (periplasm to cytoplasm)
   H+ [periplasm] + Sulfate [periplasm] → H+ [cytosol] + Sulfate [cytosol]
   Genes: WP_051305403.1

20. Thiosulfate transport via ABC system (periplasm), EC 3.6.3.25
   ATP [cytosol] + H2O [cytosol] + Thiosulfate [periplasm] → ADP [cytosol] + H+ [cytosol] + Phosphate [cytosol] + Thiosulfate [cytosol]

21. Zinc (Zn+2) transport out via proton antiport (periplasm)
   Zinc [cytosol] + H+ [periplasm] → H+ [cytosol] + Zinc [periplasm]
   Genes: WP_084456372.1

22. Cadmium (Cd+2) transport out via proton antiport (periplasm)
   Cadmium [cytosol] + H+ [periplasm] → H+ [cytosol] + Cadmium [periplasm]
   Genes: WP_084456372.1

23. Cadmium (+2) transport in via permease (no H+)
   Cadmium [periplasm] → Cadmium [cytosol]

24. Cobalt II transport via ABC system periplasm I
   ATP [cytosol] + H2O [cytosol] + Co2+ [periplasm] → ADP [cytosol] + Co2+ [cytosol] + H+ [cytosol] + Phosphate [cytosol]
   Genes: WP_028584226.1 and WP_028585681.1 and WP_051305855.1

25. Cobalt (Co+2) transport out via proton antiport (periplasm)
   Co2+ [cytosol] + H+ [periplasm] → H+ [cytosol] + Co2+ [periplasm]
   Genes: WP_084456372.1

26. Potassium transport in via proton symport (periplasm)
   H+ [periplasm] + Potassium [periplasm] → H+ [cytosol] + Potassium [cytosol]
   Genes: WP_028583397.1 or WP_028584296.1

27. Potassium transport out via proton antiport (periplasm)
   Potassium [cytosol] + H+ [periplasm] → H+ [cytosol] + Potassium [periplasm]
   Genes: WP_028583166.1 or WP_028584087.1 or WP_084457012.1

28. Nickle (Ni+2) transport out via proton antiport (periplasm)
   Nickel [cytosol] + H+ [periplasm] → H+ [cytosol] + Nickel [periplasm]
   Genes: WP_084456372.1

29. Nickel transport via ABC system (uptake, periplasm), EC 3.6.3.24
   ATP [cytosol] + H2O [cytosol] + Nickel [periplasm] → ADP [cytosol] + H+ [cytosol] + Nickel [cytosol] + Phosphate [cytosol]
   Genes: WP_028584226.1 and WP_028585681.1 and WP_051305855.1

Subsystem: Inorganic Ion Transport and Metabolism